Target: A6JWM1
Organism: Rattus norvegicus (translated from human by orthology)
Evidence: text mining, prediction, high-throughput screens or automatic expansion of pathway diagrams; not curated as such by hand
Identifier: A6JWM1

Text-mined or predicted regulation:
1. Transcription factors without a cited paper, each regulates transcription of A6JWM1: A0A8I5ZMQ8 [ENCODE-proximal, PAZAR, DoRothEA confidence D]; A6HL66, Sp4, Tfap2a [ReMap, DoRothEA confidence D]; Egr1, Esr1, Foxa1, Gata3, Mitf, Prdm14, Tfap2c [PAZAR, DoRothEA confidence D]; Rad21 [ENCODE-proximal]